L-valine biosynthesis in Streptomyces olivochromogenes

Class: Amino-acid biosynthesis. Proteins placed by automatic annotation (unreviewed entries).

Sub-pathway: L-valine from pyruvate
Step 1 of 4: acetolactate synthase (EC 2.2.1.6). Genes: ilvH (SO3561_03210, A0A250VBX7), SO3561_03211 (A0A250VC87)
  2 pyruvate + H(+) = (2S)-2-acetolactate + CO2 [RHEA:25249]
Step 2 of 4: ketol-acid reductoisomerase (NADP(+)) (EC 1.1.1.86); ketol-acid reductoisomerase [NAD(P)(+)] (EC 1.1.1.383). Genes: ilvC1 (SO3561_03209, A0A250VCA2)
  (2R)-2,3-dihydroxy-3-methylbutanoate + NADP(+) = (2S)-2-acetolactate + NADPH + H(+) [RHEA:22068]
  (2R,3R)-2,3-dihydroxy-3-methylpentanoate + NADP(+) = (S)-2-ethyl-2-hydroxy-3-oxobutanoate + NADPH + H(+) [RHEA:13493]
Step 3 of 4: dihydroxy-acid dehydratase (EC 4.2.1.9). Genes: ilvD (SO3561_04795, A0A250VGD6)
  (2R)-2,3-dihydroxy-3-methylbutanoate = 3-methyl-2-oxobutanoate + H2O [RHEA:24809]
  (2R,3R)-2,3-dihydroxy-3-methylpentanoate = (S)-3-methyl-2-oxopentanoate + H2O [RHEA:27694]
Step 4 of 4: branched-chain-amino-acid transaminase (EC 2.6.1.42). Genes: ilvE (SO3561_03190, A0A250VBV6)
  L-isoleucine + 2-oxoglutarate = (S)-3-methyl-2-oxopentanoate + L-glutamate [RHEA:24801]
  L-valine + 2-oxoglutarate = 3-methyl-2-oxobutanoate + L-glutamate [RHEA:24813]
  L-leucine + 2-oxoglutarate = 4-methyl-2-oxopentanoate + L-glutamate [RHEA:18321]
